Alpha-ribazole biosynthesis in Corynebacterium vitaeruminis DSM 20294

Class: Nucleoside biosynthesis. Proteins placed by automatic annotation (unreviewed entries).

Sub-pathway: alpha-ribazole from 5,6-dimethylbenzimidazole
Step 1 of 2: nicotinate-nucleotide--dimethylbenzimidazole phosphoribosyltransferase (EC 2.4.2.21). Genes: cobT (B843_09145, W5Y2S2)
  5,6-dimethylbenzimidazole + nicotinate beta-D-ribonucleotide = alpha-ribazole 5'-phosphate + nicotinate + H(+) [RHEA:11196]
